# RNA polymerase - Mycteria americana (wood stork)
KEGG pathway mame03020
Organism: Mycteria americana (wood stork) (Eukaryotes > Animals > Birds > other Neoaves)
Projected from a reference pathway through KEGG orthologs, so not all of it need apply to this organism.
Only part of this genome's gene assignments is listed here.
Class: Genetic Information Processing > Transcription

[Genes]
- POLR1A (142408863): DNA-directed RNA polymerase I subunit RPA1 [K02999; EC 2.7.7.6]
- POLR1B (142407314): DNA-directed RNA polymerase I subunit RPA2 [K03002; EC 2.7.7.6]
- POLR1F (142405475): DNA-directed RNA polymerase I subunit RPA43 [K03004]
- POLR1E (142422035): DNA-directed RNA polymerase I subunit RPA49 [K03005]
- POLR2A (142403335): DNA-directed RNA polymerase II subunit RPB1 [K03006; EC 2.7.7.6]
- POLR2L (142410250): DNA-directed RNA polymerases I, II, and III subunit RPABC5 [K03007]
- POLR2J (142417271): DNA-directed RNA polymerase II subunit RPB11 [K03008]
- POLR2K (142406308): DNA-directed RNA polymerases I, II, and III subunit RPABC4 [K03009]
- POLR2B (142409263): DNA-directed RNA polymerase II subunit RPB2 [K03010; EC 2.7.7.6]
- POLR2C (142413779): DNA-directed RNA polymerase II subunit RPB3 [K03011]
- POLR2D (142412378): DNA-directed RNA polymerase II subunit RPB4 [K03012]
- POLR2E (142420375): DNA-directed RNA polymerases I, II, and III subunit RPABC1 [K03013]
- POLR2F (142409430): DNA-directed RNA polymerases I, II, and III subunit RPABC2 [K03014]
- POLR2H (142412192): DNA-directed RNA polymerases I, II, and III subunit RPABC3 [K03016]
- POLR3A (142411350): DNA-directed RNA polymerase III subunit RPC1 [K03018; EC 2.7.7.6]
- POLR3K (142416200): DNA-directed RNA polymerase III subunit RPC11 [K03019]
- 142414934: DNA-directed RNA polymerases I and III subunit RPAC2 [K03020]
- POLR3B (142410058): DNA-directed RNA polymerase III subunit RPC2 [K03021; EC 2.7.7.6]
- POLR3H (142408923): DNA-directed RNA polymerase III subunit RPC8 [K03022]
- POLR3G (142402738): DNA-directed RNA polymerase III subunit RPC7 [K03024]
- POLR3GL (142420802): DNA-directed RNA polymerase III subunit RPC7 [K03024]
- POLR3F (142407294): DNA-directed RNA polymerase III subunit RPC6 [K03025]
- POLR3D (142420054): DNA-directed RNA polymerase III subunit RPC4 [K03026]
- POLR1C (142407077): DNA-directed RNA polymerases I and III subunit RPAC1 [K03027]
- POLR3E (142416289): DNA-directed RNA polymerase III subunit RPC5 [K14721]
- CRCP (142417302): DNA-directed RNA polymerase III subunit RPC9 [K25304]
